Pentose phosphate pathway in Ferrovibrio terrae K5

Genome GCF_007197755.1 (Alphaproteobacteria); 5 of 8 orthologous groups present.

- Zwf, Glucose-6-phosphate dehydrogenase (COG0364; EC 1.1.1.49): FNB15_RS00110 (WP_144066764.1, 490 aa)
- Rpe, Ribulose-5-phosphate 3-epimerase (COG0036; EC 5.1.3.1): FNB15_RS04960 (WP_144067649.1, 224 aa)
- RpiB, Ribose 5-phosphate isomerase B (COG0698; EC 5.3.1.6): FNB15_RS16515 (WP_144069760.1, 147 aa)
- TktA, Transketolase (COG0021; EC 2.2.1.1): FNB15_RS00215 (WP_144066784.1, 670 aa)
- TalB, Transaldolase (COG0176; EC 2.2.1.2): FNB15_RS02195 (WP_144067144.1, 220 aa), FNB15_RS03205 (WP_144067327.1, 237 aa)
Not found in this genome: Pgl (COG0363), Gnd (COG0362), RpiA (COG0120)
